Vang0058ss00700 targets
Vigna angularis, PlantRegMap

Method: promoter motif matches that lie in conserved elements or pass the FunTFBS conservation filter

Targets with a functional binding site (FunTFBS) (16):
Vang04g05800, Vang0017s00590, Vang0065s00450, Vang04g00020, Vang07g02410, Vang0134s00110, Vang0027ss00610, Vang11g04220, Vang0002ss00600, Vang09g03010, Vang0255s00150, Vang03g15350, Vang0069ss00670, Vang0771s00080, Vang11g10330, Vang0010ss02520

Targets with a motif in a conserved element (90):
Vang0002ss00580 Vang0002ss00850 Vang0002ss01560 Vang0002ss02310 Vang0005s00920 Vang0010ss02650 Vang0011ss00020 Vang0013ss00740 Vang0016ss00080 Vang0017s01020 Vang0021ss02820 Vang0026ss00110 Vang0029ss00290 Vang0030ss00120 Vang0030ss00220 Vang0032ss02290 Vang0038s00490 Vang0051s00290 Vang0057ss00580 Vang0057ss00770 Vang0062ss00010 Vang0064ss00730 Vang0065s00080 Vang0065ss00060 Vang0145s00500
Vang0155s00020 Vang0155s00110 Vang0159s00180 Vang0172s00160 Vang0176s00310 Vang0184s00230 Vang0197s00050 Vang01g03400 Vang01g17840 Vang01g18020 Vang01g18260 Vang01g18500 Vang01g18640 Vang01g18710 Vang0221s00240 Vang0260s00230 Vang0273s00130 Vang0295s00020 Vang02g05540 Vang02g07960 Vang0326s00120 Vang0387s00220 Vang03g00670 Vang03g02850 Vang03g05430
Vang03g06880 Vang03g09030 Vang03g16440 Vang0471s00110 Vang0477s00120 Vang04g06800 Vang04g13690 Vang04g15760 Vang04g15890 Vang04g17930 Vang05g01900 Vang05g02890 Vang05g04770 Vang05g06860 Vang05g09450 Vang06g10430 Vang06g11070 Vang06g12060 Vang06g12140 Vang06g12150 Vang06g13410 Vang06g13910 Vang06g22180 Vang07g07030 Vang08g00070
Vang0934s00040 Vang0937s00020 Vang09g07400 Vang09g07780 Vang09g08720 Vang1125s00010 Vang11g01360 Vang11g06560 Vang11g11320 Vang11g12860 Vang11g13100 Vang11g13260 Vang11g14540 Vang11g14700 Vang11g15410
